Purine nucleoside salvage in Prosthecochloris marina

Class: Purine metabolism. Proteins placed by automatic annotation (unreviewed entries).

Other members. Genes: CR164_10440 (A0A317T3Z8)
